Thiamine metabolism in Sarcina ventriculi ERR1022374
Subsystem of AGORA2 Sarcina ventriculi ERR1022374, a genome-scale metabolic model of Sarcina ventriculi ERR1022374, version 2.01. It holds 6 reactions and 9 genes.

1. 4-amino-5-hydroxymethyl-2-methylpyrimidine synthetase
   5-amino-1-(5-phospho-D-ribosyl)imidazole + H2O => 4-Amino-5-hydroxymethyl-2-methylpyrimidine + glycolaldehyde + 0.5 O2 + phosphate  (cytosol)
   Genes: ERR1022374.contigs.RAST.CDS.2104

2. hydroxymethylpyrimidine kinase (ATP), EC 2.7.1.49
   4-Amino-5-hydroxymethyl-2-methylpyrimidine + ATP => 4-Amino-2-methyl-5-phosphomethylpyrimidine + ADP + H+  (cytosol)
   Genes: ERR1022374.contigs.RAST.CDS.2105

3. phosphomethylpyrimidine kinase, EC 2.7.4.7
   4-Amino-2-methyl-5-phosphomethylpyrimidine + ATP => 2-Methyl-4-amino-5-hydroxymethylpyrimidine diphosphate + ADP  (cytosol)
   Genes: ERR1022374.contigs.RAST.CDS.2105

4. 4-amino-2-methyl-5-phosphomethylpyrimidine synthetase
   5-amino-1-(5-phospho-D-ribosyl)imidazole + H2O + NAD+ => 4-Amino-2-methyl-5-phosphomethylpyrimidine + 2 Formate + 3 H+ + NADH  (cytosol)

5. thiazole phosphate synthesis
   ATP + L-cysteine + 1-deoxy-D-xylulose 5-phosphate + L-tyrosine => 4-Hydroxy-benzyl alcohol + 4-Methyl-5-(2-phosphoethyl)-thiazole + L-alanine + AMP + CO2 + H2O + H+ + Diphosphate  (cytosol)
   Genes: unknown genes and (ERR1022374.contigs.RAST.CDS.212 or ERR1022374.contigs.RAST.CDS.1791 or ERR1022374.contigs.RAST.CDS.673 or ERR1022374.contigs.RAST.CDS.1932) and ERR1022374.contigs.RAST.CDS.2100 and ERR1022374.contigs.RAST.CDS.2101 and unknown gene

6. Thiamin Pyrophosphokinase (Ec 2.7.6.2)
   ATP + Thiamin => AMP + H+ + Thiamine diphosphate  (cytosol)
   Genes: ERR1022374.contigs.RAST.CDS.1840